ecHepG2_batch (ecModels, ecHepG2): Isolated (part 2 of 2)
Organism: Homo sapiens
354 reactions and 348 genes.

170. (No100) (HMR_9577No100)
   pmet_HMR_9577 [cytosol] + 1.7361 prot_P51957 [extracellular] -> ADP [cytosol] + phosphoprotein [cytosol]
   Genes: NEK4

171. (No101) (HMR_9577No101)
   pmet_HMR_9577 [cytosol] + 2.8058e-05 prot_Q04771 [extracellular] -> ADP [cytosol] + phosphoprotein [cytosol]
   Genes: ACVR1

172. (No102) (HMR_9577No102)
   pmet_HMR_9577 [cytosol] + 5.0505e-06 prot_O75716 [extracellular] -> ADP [cytosol] + phosphoprotein [cytosol]
   Genes: STK16

173. (No103) (HMR_9577No103)
   pmet_HMR_9577 [cytosol] + 1.7361 prot_Q96RG2 [extracellular] -> ADP [cytosol] + phosphoprotein [cytosol]
   Genes: PASK

174. (No104) (HMR_9577No104)
   pmet_HMR_9577 [cytosol] + 1.7361 prot_O00506 [extracellular] -> ADP [cytosol] + phosphoprotein [cytosol]
   Genes: STK25

175. (No105) (HMR_9577No105)
   pmet_HMR_9577 [cytosol] + 2.8058e-05 prot_O94806 [extracellular] -> ADP [cytosol] + phosphoprotein [cytosol]
   Genes: PRKD3

176. (No106) (HMR_9577No106)
   pmet_HMR_9577 [cytosol] + 1.7361 prot_Q2M2I8 [extracellular] -> ADP [cytosol] + phosphoprotein [cytosol]
   Genes: AAK1

177. (No107) (HMR_9577No107)
   pmet_HMR_9577 [cytosol] + 0.00099206 prot_Q07002 [extracellular] -> ADP [cytosol] + phosphoprotein [cytosol]
   Genes: CDK18

178. (No108) (HMR_9577No108)
   pmet_HMR_9577 [cytosol] + 1.7361 prot_P51955 [extracellular] -> ADP [cytosol] + phosphoprotein [cytosol]
   Genes: NEK2

179. (No109) (HMR_9577No109)
   pmet_HMR_9577 [cytosol] + 1.7361 prot_Q15418 [extracellular] -> ADP [cytosol] + phosphoprotein [cytosol]
   Genes: RPS6KA1

180. (No110) (HMR_9577No110)
   pmet_HMR_9577 [cytosol] + 1.7361 prot_Q15831 [extracellular] -> ADP [cytosol] + phosphoprotein [cytosol]
   Genes: STK11

181. (No111) (HMR_9577No111)
   pmet_HMR_9577 [cytosol] + 1.7361 prot_O00141 [extracellular] -> ADP [cytosol] + phosphoprotein [cytosol]
   Genes: SGK1

182. (No112) (HMR_9577No112)
   pmet_HMR_9577 [cytosol] + 1.7361 prot_Q9HC98 [extracellular] -> ADP [cytosol] + phosphoprotein [cytosol]
   Genes: NEK6

183. (No113) (HMR_9577No113)
   pmet_HMR_9577 [cytosol] + 1.7361 prot_Q8TD19 [extracellular] -> ADP [cytosol] + phosphoprotein [cytosol]
   Genes: NEK9

184. (No114) (HMR_9577No114)
   pmet_HMR_9577 [cytosol] + 1.7361 prot_Q96GX5 [extracellular] -> ADP [cytosol] + phosphoprotein [cytosol]
   Genes: MASTL

185. (No115) (HMR_9577No115)
   pmet_HMR_9577 [cytosol] + 2.8058e-05 prot_P27037 [extracellular] -> ADP [cytosol] + phosphoprotein [cytosol]
   Genes: ACVR2A

186. (No116) (HMR_9577No116)
   pmet_HMR_9577 [cytosol] + 1.7361 prot_O14578 [extracellular] -> ADP [cytosol] + phosphoprotein [cytosol]
   Genes: CIT

187. (No117) (HMR_9577No117)
   pmet_HMR_9577 [cytosol] + 2.8058e-05 prot_Q16512 [extracellular] -> ADP [cytosol] + phosphoprotein [cytosol]
   Genes: PKN1

188. (No118) (HMR_9577No118)
   pmet_HMR_9577 [cytosol] + 0.00099206 prot_P24941 [extracellular] -> ADP [cytosol] + phosphoprotein [cytosol]
   Genes: CDK2

189. (No119) (HMR_9577No119)
   pmet_HMR_9577 [cytosol] + 1.7361 prot_Q9BRS2 [extracellular] -> ADP [cytosol] + phosphoprotein [cytosol]
   Genes: RIOK1

190. (No120) (HMR_9577No120)
   pmet_HMR_9577 [cytosol] + 2.1368e-06 prot_P35269 [extracellular] -> ADP [cytosol] + phosphoprotein [cytosol]
   Genes: GTF2F1

191. (No121) (HMR_9577No121)
   pmet_HMR_9577 [cytosol] + 1.7361 prot_Q8TDR2 [extracellular] -> ADP [cytosol] + phosphoprotein [cytosol]
   Genes: STK35

192. (No122) (HMR_9577No122)
   pmet_HMR_9577 [cytosol] + 1.7361 prot_Q96J92 [extracellular] -> ADP [cytosol] + phosphoprotein [cytosol]
   Genes: WNK4

193. (No123) (HMR_9577No123)
   0.003268 prot_P36507 [extracellular] + pmet_HMR_9577 [cytosol] -> ADP [cytosol] + phosphoprotein [cytosol]
   Genes: MAP2K2

194. (No124) (HMR_9577No124)
   5.291e-05 prot_Q92630 [extracellular] + pmet_HMR_9577 [cytosol] -> ADP [cytosol] + phosphoprotein [cytosol]
   Genes: DYRK2

195. (No125) (HMR_9577No125)
   pmet_HMR_9577 [cytosol] + 1.7361 prot_Q99640 [extracellular] -> ADP [cytosol] + phosphoprotein [cytosol]
   Genes: PKMYT1

196. (No126) (HMR_9577No126)
   pmet_HMR_9577 [cytosol] + 1.7361 prot_Q9P2K8 [extracellular] -> ADP [cytosol] + phosphoprotein [cytosol]
   Genes: EIF2AK4

197. (No127) (HMR_9577No127)
   pmet_HMR_9577 [cytosol] + 2.1368e-06 prot_P14314 [extracellular] -> ADP [cytosol] + phosphoprotein [cytosol]
   Genes: PRKCSH

198. (No128) (HMR_9577No128)
   pmet_HMR_9577 [cytosol] + 1.7361 prot_Q9BYT3 [extracellular] -> ADP [cytosol] + phosphoprotein [cytosol]
   Genes: STK33

199. (No129) (HMR_9577No129)
   pmet_HMR_9577 [cytosol] + 1.7361 prot_O96013 [extracellular] -> ADP [cytosol] + phosphoprotein [cytosol]
   Genes: PAK4

200. (No130) (HMR_9577No130)
   pmet_HMR_9577 [cytosol] + 0.0010684 prot_Q02779 [extracellular] -> ADP [cytosol] + phosphoprotein [cytosol]
   Genes: MAP3K10

201. (No131) (HMR_9577No131)
   pmet_HMR_9577 [cytosol] + 1.7361 prot_O95835 [extracellular] -> ADP [cytosol] + phosphoprotein [cytosol]
   Genes: LATS1

202. (No132) (HMR_9577No132)
   pmet_HMR_9577 [cytosol] + 2.1368e-06 prot_O43741 [extracellular] -> ADP [cytosol] + phosphoprotein [cytosol]
   Genes: PRKAB2

203. (No133) (HMR_9577No133)
   pmet_HMR_9577 [cytosol] + 1.7361 prot_P04049 [extracellular] -> ADP [cytosol] + phosphoprotein [cytosol]
   Genes: RAF1

204. (No134) (HMR_9577No134)
   pmet_HMR_9577 [cytosol] + 1.7361 prot_Q13131 [extracellular] -> ADP [cytosol] + phosphoprotein [cytosol]
   Genes: PRKAA1

205. (No135) (HMR_9577No135)
   pmet_HMR_9577 [cytosol] + 0.00099206 prot_P49336 [extracellular] -> ADP [cytosol] + phosphoprotein [cytosol]
   Genes: CDK8

206. (No136) (HMR_9577No136)
   pmet_HMR_9577 [cytosol] + 5.291e-05 prot_Q6XUX3 [extracellular] -> ADP [cytosol] + phosphoprotein [cytosol]
   Genes: DSTYK

207. (No137) (HMR_9577No137)
   pmet_HMR_9577 [cytosol] + 1.7361 prot_P78368 [extracellular] -> ADP [cytosol] + phosphoprotein [cytosol]
   Genes: CSNK1G2

208. (No138) (HMR_9577No138)
   pmet_HMR_9577 [cytosol] + 0.00099206 prot_P50613 [extracellular] -> ADP [cytosol] + phosphoprotein [cytosol]
   Genes: CDK7

209. (No139) (HMR_9577No139)
   pmet_HMR_9577 [cytosol] + 2.1368e-06 prot_O43187 [extracellular] -> ADP [cytosol] + phosphoprotein [cytosol]
   Genes: IRAK2

210. (No140) (HMR_9577No140)
   pmet_HMR_9577 [cytosol] + 2.8058e-05 prot_Q14012 [extracellular] -> ADP [cytosol] + phosphoprotein [cytosol]
   Genes: CAMK1

211. (No141) (HMR_9577No141)
   pmet_HMR_9577 [cytosol] + 1.7361 prot_O75116 [extracellular] -> ADP [cytosol] + phosphoprotein [cytosol]
   Genes: ROCK2

212. (No142) (HMR_9577No142)
   pmet_HMR_9577 [cytosol] + 1.7361 prot_Q9P289 [extracellular] -> ADP [cytosol] + phosphoprotein [cytosol]
   Genes: STK26

213. (No143) (HMR_9577No143)
   pmet_HMR_9577 [cytosol] + 1.7361 prot_Q9H2K8 [extracellular] -> ADP [cytosol] + phosphoprotein [cytosol]
   Genes: TAOK3

214. (No144) (HMR_9577No144)
   pmet_HMR_9577 [cytosol] + 1.7361 prot_P78362 [extracellular] -> ADP [cytosol] + phosphoprotein [cytosol]
   Genes: SRPK2

215. (No145) (HMR_9577No145)
   pmet_HMR_9577 [cytosol] + 0.0010684 prot_O43318 [extracellular] -> ADP [cytosol] + phosphoprotein [cytosol]
   Genes: MAP3K7

216. (No146) (HMR_9577No146)
   pmet_HMR_9577 [cytosol] + 0.00099206 prot_P11802 [extracellular] -> ADP [cytosol] + phosphoprotein [cytosol]
   Genes: CDK4

217. (No147) (HMR_9577No147)
   pmet_HMR_9577 [cytosol] + 2.8058e-05 prot_P36896 [extracellular] -> ADP [cytosol] + phosphoprotein [cytosol]
   Genes: ACVR1B

218. (No148) (HMR_9577No148)
   pmet_HMR_9577 [cytosol] + 1.7361 prot_P51956 [extracellular] -> ADP [cytosol] + phosphoprotein [cytosol]
   Genes: NEK3

219. (No149) (HMR_9577No149)
   pmet_HMR_9577 [cytosol] + 1.7361 prot_Q96S38 [extracellular] -> ADP [cytosol] + phosphoprotein [cytosol]
   Genes: RPS6KC1

220. (No150) (HMR_9577No150)
   pmet_HMR_9577 [cytosol] + 0.00099206 prot_P50750 [extracellular] -> ADP [cytosol] + phosphoprotein [cytosol]
   Genes: CDK9

221. (No151) (HMR_9577No151)
   pmet_HMR_9577 [cytosol] + 2.1368e-06 prot_O43172 [extracellular] -> ADP [cytosol] + phosphoprotein [cytosol]
   Genes: PRPF4

222. (No152) (HMR_9577No152)
   pmet_HMR_9577 [cytosol] + 1.7361 prot_P11309 [extracellular] -> ADP [cytosol] + phosphoprotein [cytosol]
   Genes: PIM1

223. (No153) (HMR_9577No153)
   pmet_HMR_9577 [cytosol] + 1.7361 prot_Q13546 [extracellular] -> ADP [cytosol] + phosphoprotein [cytosol]
   Genes: RIPK1

224. (No154) (HMR_9577No154)
   pmet_HMR_9577 [cytosol] + 1.7361 prot_Q96PY6 [extracellular] -> ADP [cytosol] + phosphoprotein [cytosol]
   Genes: NEK1

225. (No155) (HMR_9577No155)
   0.003268 prot_Q13163 [extracellular] + pmet_HMR_9577 [cytosol] -> ADP [cytosol] + phosphoprotein [cytosol]
   Genes: MAP2K5

226. (No156) (HMR_9577No156)
   pmet_HMR_9577 [cytosol] + 1.7361 prot_Q9NSY1 [extracellular] -> ADP [cytosol] + phosphoprotein [cytosol]
   Genes: BMP2K

227. (No157) (HMR_9577No157)
   pmet_HMR_9577 [cytosol] + 1.7361 prot_Q6SA08 [extracellular] -> ADP [cytosol] + phosphoprotein [cytosol]
   Genes: TSSK4

228. (No158) (HMR_9577No158)
   pmet_HMR_9577 [cytosol] + 1.7361 prot_Q6PHR2 [extracellular] -> ADP [cytosol] + phosphoprotein [cytosol]
   Genes: ULK3

229. (No159) (HMR_9577No159)
   pmet_HMR_9577 [cytosol] + 1.7361 prot_O15530 [extracellular] -> ADP [cytosol] + phosphoprotein [cytosol]
   Genes: PDPK1

230. (No160) (HMR_9577No160)
   pmet_HMR_9577 [cytosol] + 1.7361 prot_Q8N4C8 [extracellular] -> ADP [cytosol] + phosphoprotein [cytosol]
   Genes: MINK1

231. (No161) (HMR_9577No161)
   pmet_HMR_9577 [cytosol] + 1.7361 prot_P48730 [extracellular] -> ADP [cytosol] + phosphoprotein [cytosol]
   Genes: CSNK1D

232. (No162) (HMR_9577No162)
   pmet_HMR_9577 [cytosol] + 1.7361 prot_P57058 [extracellular] -> ADP [cytosol] + phosphoprotein [cytosol]
   Genes: HUNK

233. (No163) (HMR_9577No163)
   pmet_HMR_9577 [cytosol] + 1.7361 prot_P31749 [extracellular] -> ADP [cytosol] + phosphoprotein [cytosol]
   Genes: AKT1

234. (No164) (HMR_9577No164)
   pmet_HMR_9577 [cytosol] + 0.020042 prot_O00444 [extracellular] -> ADP [cytosol] + phosphoprotein [cytosol]
   Genes: PLK4

235. (No165) (HMR_9577No165)
   pmet_HMR_9577 [cytosol] + 0.0010684 prot_O95382 [extracellular] -> ADP [cytosol] + phosphoprotein [cytosol]
   Genes: MAP3K6

236. (No166) (HMR_9577No166)
   pmet_HMR_9577 [cytosol] + 1.4172e-05 prot_P22694 [extracellular] -> ADP [cytosol] + phosphoprotein [cytosol]
   Genes: PRKACB

237. (No167) (HMR_9577No167)
   5.291e-05 prot_O43781 [extracellular] + pmet_HMR_9577 [cytosol] -> ADP [cytosol] + phosphoprotein [cytosol]
   Genes: DYRK3

238. (No168) (HMR_9577No168)
   pmet_HMR_9577 [cytosol] + 1.7361 prot_Q5VT25 [extracellular] -> ADP [cytosol] + phosphoprotein [cytosol]
   Genes: CDC42BPA

239. (No169) (HMR_9577No169)
   pmet_HMR_9577 [cytosol] + 2.8058e-05 prot_Q13557 [extracellular] -> ADP [cytosol] + phosphoprotein [cytosol]
   Genes: CAMK2D

240. (No170) (HMR_9577No170)
   pmet_HMR_9577 [cytosol] + 0.020042 prot_Q9NYY3 [extracellular] -> ADP [cytosol] + phosphoprotein [cytosol]
   Genes: PLK2

241. (No171) (HMR_9577No171)
   pmet_HMR_9577 [cytosol] + 1.7361 prot_Q86UE8 [extracellular] -> ADP [cytosol] + phosphoprotein [cytosol]
   Genes: TLK2

242. (No172) (HMR_9577No172)
   pmet_HMR_9577 [cytosol] + 1.7361 prot_O14936 [extracellular] -> ADP [cytosol] + phosphoprotein [cytosol]
   Genes: CASK

243. (No173) (HMR_9577No173)
   pmet_HMR_9577 [cytosol] + 1.7361 prot_P21675 [extracellular] -> ADP [cytosol] + phosphoprotein [cytosol]
   Genes: TAF1

244. (No174) (HMR_9577No174)
   pmet_HMR_9577 [cytosol] + 2.8058e-05 prot_Q13555 [extracellular] -> ADP [cytosol] + phosphoprotein [cytosol]
   Genes: CAMK2G

245. (No175) (HMR_9577No175)
   pmet_HMR_9577 [cytosol] + 1.7361 prot_Q13153 [extracellular] -> ADP [cytosol] + phosphoprotein [cytosol]
   Genes: PAK1

246. (No176) (HMR_9577No176)
   pmet_HMR_9577 [cytosol] + 1.7361 prot_Q13315 [extracellular] -> ADP [cytosol] + phosphoprotein [cytosol]
   Genes: ATM

247. (No177) (HMR_9577No177)
   pmet_HMR_9577 [cytosol] + 1.7361 prot_O14757 [extracellular] -> ADP [cytosol] + phosphoprotein [cytosol]
   Genes: CHEK1

248. (No178) (HMR_9577No178)
   pmet_HMR_9577 [cytosol] + 1.7361 prot_Q9UL54 [extracellular] -> ADP [cytosol] + phosphoprotein [cytosol]
   Genes: TAOK2

249. (No179) (HMR_9577No179)
   pmet_HMR_9577 [cytosol] + 1.7361 prot_Q9NRM7 [extracellular] -> ADP [cytosol] + phosphoprotein [cytosol]
   Genes: LATS2

250. (No180) (HMR_9577No180)
   pmet_HMR_9577 [cytosol] + 1.7361 prot_Q9Y6M4 [extracellular] -> ADP [cytosol] + phosphoprotein [cytosol]
   Genes: CSNK1G3

251. (No181) (HMR_9577No181)
   pmet_HMR_9577 [cytosol] + 1.7361 prot_Q8TDX7 [extracellular] -> ADP [cytosol] + phosphoprotein [cytosol]
   Genes: NEK7

252. (No182) (HMR_9577No182)
   pmet_HMR_9577 [cytosol] + 1.7361 prot_Q8TAS1 [extracellular] -> ADP [cytosol] + phosphoprotein [cytosol]
   Genes: UHMK1

253. (No183) (HMR_9577No183)
   pmet_HMR_9577 [cytosol] + 2.8058e-05 prot_P17252 [extracellular] -> ADP [cytosol] + phosphoprotein [cytosol]
   Genes: PRKCA

254. (No184) (HMR_9577No184)
   pmet_HMR_9577 [cytosol] + 0.00099206 prot_Q9BWU1 [extracellular] -> ADP [cytosol] + phosphoprotein [cytosol]
   Genes: CDK19

255. (No185) (HMR_9577No185)
   pmet_HMR_9577 [cytosol] + 0.00028345 prot_O15264 [extracellular] -> ADP [cytosol] + phosphoprotein [cytosol]
   Genes: MAPK13

256. (No186) (HMR_9577No186)
   pmet_HMR_9577 [cytosol] + 1.7361 prot_O60566 [extracellular] -> ADP [cytosol] + phosphoprotein [cytosol]
   Genes: BUB1B

257. (No187) (HMR_9577No187)
   pmet_HMR_9577 [cytosol] + 1.7361 prot_Q96Q15 [extracellular] -> ADP [cytosol] + phosphoprotein [cytosol]
   Genes: SMG1

258. (No188) (HMR_9577No188)
   5.291e-05 prot_Q13627 [extracellular] + pmet_HMR_9577 [cytosol] -> ADP [cytosol] + phosphoprotein [cytosol]
   Genes: DYRK1A

259. (No189) (HMR_9577No189)
   pmet_HMR_9577 [cytosol] + 1.7361 prot_P15056 [extracellular] -> ADP [cytosol] + phosphoprotein [cytosol]
   Genes: BRAF

260. (No190) (HMR_9577No190)
   pmet_HMR_9577 [cytosol] + 1.7361 prot_Q9BXM7 [extracellular] -> ADP [cytosol] + phosphoprotein [cytosol]
   Genes: PINK1

261. (No191) (HMR_9577No191)
   pmet_HMR_9577 [cytosol] + 1.7361 prot_P11801 [extracellular] -> ADP [cytosol] + phosphoprotein [cytosol]
   Genes: PSKH1

262. (No192) (HMR_9577No192)
   pmet_HMR_9577 [cytosol] + 1.7361 prot_O60229 [extracellular] -> ADP [cytosol] + phosphoprotein [cytosol]
   Genes: KALRN

263. (No193) (HMR_9577No193)
   pmet_HMR_9577 [cytosol] + 2.8058e-05 prot_Q6P5Z2 [extracellular] -> ADP [cytosol] + phosphoprotein [cytosol]
   Genes: PKN3

264. (No194) (HMR_9577No194)
   pmet_HMR_9577 [cytosol] + 1.7361 prot_Q7L7X3 [extracellular] -> ADP [cytosol] + phosphoprotein [cytosol]
   Genes: TAOK1

265. (No195) (HMR_9577No195)
   pmet_HMR_9577 [cytosol] + 1.7361 prot_Q9Y2K2 [extracellular] -> ADP [cytosol] + phosphoprotein [cytosol]
   Genes: SIK3

266. (No196) (HMR_9577No196)
   pmet_HMR_9577 [cytosol] + 1.7361 prot_Q86SG6 [extracellular] -> ADP [cytosol] + phosphoprotein [cytosol]
   Genes: NEK8

267. (No197) (HMR_9577No197)
   pmet_HMR_9577 [cytosol] + 1.7361 prot_O75676 [extracellular] -> ADP [cytosol] + phosphoprotein [cytosol]
   Genes: RPS6KA4

268. (No198) (HMR_9577No198)
   pmet_HMR_9577 [cytosol] + 1.7361 prot_P54646 [extracellular] -> ADP [cytosol] + phosphoprotein [cytosol]
   Genes: PRKAA2

269. (No199) (HMR_9577No199)
   pmet_HMR_9577 [cytosol] + 1.7361 prot_Q96PN8 [extracellular] -> ADP [cytosol] + phosphoprotein [cytosol]
   Genes: TSSK3

270. (No200) (HMR_9577No200)
   pmet_HMR_9577 [cytosol] + 1.7361 prot_P49137 [extracellular] -> ADP [cytosol] + phosphoprotein [cytosol]
   Genes: MAPKAPK2

271. (No201) (HMR_9577No201)
   pmet_HMR_9577 [cytosol] + 1.7361 prot_Q86Z02 [extracellular] -> ADP [cytosol] + phosphoprotein [cytosol]
   Genes: HIPK1

272. (No202) (HMR_9577No202)
   pmet_HMR_9577 [cytosol] + 1.7361 prot_Q9NRP7 [extracellular] -> ADP [cytosol] + phosphoprotein [cytosol]
   Genes: STK36

273. (No203) (HMR_9577No203)
   pmet_HMR_9577 [cytosol] + 2.8058e-05 prot_P37173 [extracellular] -> ADP [cytosol] + phosphoprotein [cytosol]
   Genes: TGFBR2

274. (No204) (HMR_9577No204)
   pmet_HMR_9577 [cytosol] + 1.7361 prot_Q9H093 [extracellular] -> ADP [cytosol] + phosphoprotein [cytosol]
   Genes: NUAK2

275. (No205) (HMR_9577No205)
   pmet_HMR_9577 [cytosol] + 2.8058e-05 prot_P41743 [extracellular] -> ADP [cytosol] + phosphoprotein [cytosol]
   Genes: PRKCI

276. (No206) (HMR_9577No206)
   pmet_HMR_9577 [cytosol] + 1.7361 prot_Q9NRH2 [extracellular] -> ADP [cytosol] + phosphoprotein [cytosol]
   Genes: SNRK

277. (No207) (HMR_9577No207)
   pmet_HMR_9577 [cytosol] + 5.0505e-06 prot_Q05655 [extracellular] -> ADP [cytosol] + phosphoprotein [cytosol]
   Genes: PRKCD

278. (No208) (HMR_9577No208)
   pmet_HMR_9577 [cytosol] + 1.7361 prot_Q9UEE5 [extracellular] -> ADP [cytosol] + phosphoprotein [cytosol]
   Genes: STK17A

279. (No209) (HMR_9577No209)
   pmet_HMR_9577 [cytosol] + 1.7361 prot_Q00535 [extracellular] -> ADP [cytosol] + phosphoprotein [cytosol]
   Genes: CDK5

280. (No210) (HMR_9577No210)
   pmet_HMR_9577 [cytosol] + 2.8058e-05 prot_Q14296 [extracellular] -> ADP [cytosol] + phosphoprotein [cytosol]
   Genes: FASTK

281. (No211) (HMR_9577No211)
   pmet_HMR_9577 [cytosol] + 1.7361 prot_Q9Y3S1 [extracellular] -> ADP [cytosol] + phosphoprotein [cytosol]
   Genes: WNK2

282. (No212) (HMR_9577No212)
   pmet_HMR_9577 [cytosol] + 5.0505e-06 prot_Q14680 [extracellular] -> ADP [cytosol] + phosphoprotein [cytosol]
   Genes: MELK

283. (No213) (HMR_9577No213)
   pmet_HMR_9577 [cytosol] + 1.7361 prot_Q86UX6 [extracellular] -> ADP [cytosol] + phosphoprotein [cytosol]
   Genes: STK32C

284. (No214) (HMR_9577No214)
   pmet_HMR_9577 [cytosol] + 1.7361 prot_Q13418 [extracellular] -> ADP [cytosol] + phosphoprotein [cytosol]
   Genes: ILK

285. (No215) (HMR_9577No215)
   pmet_HMR_9577 [cytosol] + 5.0505e-06 prot_P30291 [extracellular] -> ADP [cytosol] + phosphoprotein [cytosol]
   Genes: WEE1

286. (No216) (HMR_9577No216)
   pmet_HMR_9577 [cytosol] + 0.00028345 prot_Q13164 [extracellular] -> ADP [cytosol] + phosphoprotein [cytosol]
   Genes: MAPK7

287. (No217) (HMR_9577No217)
   pmet_HMR_9577 [cytosol] + 0.020042 prot_P53350 [extracellular] -> ADP [cytosol] + phosphoprotein [cytosol]
   Genes: PLK1

288. (No218) (HMR_9577No218)
   pmet_HMR_9577 [cytosol] + 0.00099206 prot_Q9NYV4 [extracellular] -> ADP [cytosol] + phosphoprotein [cytosol]
   Genes: CDK12

289. (No219) (HMR_9577No219)
   pmet_HMR_9577 [cytosol] + 1.7361 prot_O43293 [extracellular] -> ADP [cytosol] + phosphoprotein [cytosol]
   Genes: DAPK3

290. (No220) (HMR_9577No220)
   pmet_HMR_9577 [cytosol] + 1.7361 prot_Q96C45 [extracellular] -> ADP [cytosol] + phosphoprotein [cytosol]
   Genes: ULK4

291. (No221) (HMR_9577No221)
   pmet_HMR_9577 [cytosol] + 1.7361 prot_Q12851 [extracellular] -> ADP [cytosol] + phosphoprotein [cytosol]
   Genes: MAP4K2

292. (No222) (HMR_9577No222)
   0.003268 prot_Q96KB5 [extracellular] + pmet_HMR_9577 [cytosol] -> ADP [cytosol] + phosphoprotein [cytosol]
   Genes: PBK

293. (No223) (HMR_9577No223)
   pmet_HMR_9577 [cytosol] + 2.1368e-06 prot_Q8NB16 [extracellular] -> ADP [cytosol] + phosphoprotein [cytosol]
   Genes: MLKL

294. (No224) (HMR_9577No224)
   0.003268 prot_Q02750 [extracellular] + pmet_HMR_9577 [cytosol] -> ADP [cytosol] + phosphoprotein [cytosol]
   Genes: MAP2K1

295. (No225) (HMR_9577No225)
   pmet_HMR_9577 [cytosol] + 1.7361 prot_Q9HCP0 [extracellular] -> ADP [cytosol] + phosphoprotein [cytosol]
   Genes: CSNK1G1

296. (No226) (HMR_9577No226)
   pmet_HMR_9577 [cytosol] + 1.7361 prot_O43683 [extracellular] -> ADP [cytosol] + phosphoprotein [cytosol]
   Genes: BUB1

297. (No227) (HMR_9577No227)
   pmet_HMR_9577 [cytosol] + 0.0010684 prot_Q9Y2U5 [extracellular] -> ADP [cytosol] + phosphoprotein [cytosol]
   Genes: MAP3K2

298. (No228) (HMR_9577No228)
   pmet_HMR_9577 [cytosol] + 1.7361 prot_Q9H0K1 [extracellular] -> ADP [cytosol] + phosphoprotein [cytosol]
   Genes: SIK2

299. (No229) (HMR_9577No229)
   pmet_HMR_9577 [cytosol] + 0.00099206 prot_P06493 [extracellular] -> ADP [cytosol] + phosphoprotein [cytosol]
   Genes: CDK1

300. (No230) (HMR_9577No230)
   pmet_HMR_9577 [cytosol] + 2.8058e-05 prot_Q02156 [extracellular] -> ADP [cytosol] + phosphoprotein [cytosol]
   Genes: PRKCE

301. (No231) (HMR_9577No231)
   pmet_HMR_9577 [cytosol] + 1.7361 prot_Q6DT37 [extracellular] -> ADP [cytosol] + phosphoprotein [cytosol]
   Genes: CDC42BPG

302. (No232) (HMR_9577No232)
   pmet_HMR_9577 [cytosol] + 1.7361 prot_Q9NZJ5 [extracellular] -> ADP [cytosol] + phosphoprotein [cytosol]
   Genes: EIF2AK3

303. (No233) (HMR_9577No233)
   pmet_HMR_9577 [cytosol] + 1.7361 prot_Q96S44 [extracellular] -> ADP [cytosol] + phosphoprotein [cytosol]
   Genes: TP53RK

304. (No234) (HMR_9577No234)
   pmet_HMR_9577 [cytosol] + 1.7361 prot_O95747 [extracellular] -> ADP [cytosol] + phosphoprotein [cytosol]
   Genes: OXSR1

305. (No235) (HMR_9577No235)
   pmet_HMR_9577 [cytosol] + 0.0010684 prot_Q16584 [extracellular] -> ADP [cytosol] + phosphoprotein [cytosol]
   Genes: MAP3K11

306. (No236) (HMR_9577No236)
   pmet_HMR_9577 [cytosol] + 0.020042 prot_Q9H4B4 [extracellular] -> ADP [cytosol] + phosphoprotein [cytosol]
   Genes: PLK3

307. (No237) (HMR_9577No237)
   pmet_HMR_9577 [cytosol] + 1.7361 prot_Q13535 [extracellular] -> ADP [cytosol] + phosphoprotein [cytosol]
   Genes: ATR

308. (No238) (HMR_9577No238)
   pmet_HMR_9577 [cytosol] + 1.7361 prot_Q9UBS0 [extracellular] -> ADP [cytosol] + phosphoprotein [cytosol]
   Genes: RPS6KB2

309. (No239) (HMR_9577No239)
   5.291e-05 prot_P49760 [extracellular] + pmet_HMR_9577 [cytosol] -> ADP [cytosol] + phosphoprotein [cytosol]
   Genes: CLK2

310. (No240) (HMR_9577No240)
   pmet_HMR_9577 [cytosol] + 1.7361 prot_O75385 [extracellular] -> ADP [cytosol] + phosphoprotein [cytosol]
   Genes: ULK1

311. (No241) (HMR_9577No241)
   pmet_HMR_9577 [cytosol] + 1.7361 prot_P51812 [extracellular] -> ADP [cytosol] + phosphoprotein [cytosol]
   Genes: RPS6KA3

312. (No242) (HMR_9577No242)
   pmet_HMR_9577 [cytosol] + 1.7361 prot_O75460 [extracellular] -> ADP [cytosol] + phosphoprotein [cytosol]
   Genes: ERN1

313. (No243) (HMR_9577No243)
   pmet_HMR_9577 [cytosol] + 1.7361 prot_O14976 [extracellular] -> ADP [cytosol] + phosphoprotein [cytosol]
   Genes: GAK

314. (No244) (HMR_9577No244)
   pmet_HMR_9577 [cytosol] + 1.7361 prot_Q96GD4 [extracellular] -> ADP [cytosol] + phosphoprotein [cytosol]
   Genes: AURKB

315. (No245) (HMR_9577No245)
   5.291e-05 prot_P49761 [extracellular] + pmet_HMR_9577 [cytosol] -> ADP [cytosol] + phosphoprotein [cytosol]
   Genes: CLK3

316. (No246) (HMR_9577No246)
   pmet_HMR_9577 [cytosol] + 1.7361 prot_Q13177 [extracellular] -> ADP [cytosol] + phosphoprotein [cytosol]
   Genes: PAK2

317. (No247) (HMR_9577No247)
   pmet_HMR_9577 [cytosol] + 0.0010684 prot_Q6ZN16 [extracellular] -> ADP [cytosol] + phosphoprotein [cytosol]
   Genes: MAP3K15

318. (No248) (HMR_9577No248)
   pmet_HMR_9577 [cytosol] + 1.7361 prot_Q6ZMQ8 [extracellular] -> ADP [cytosol] + phosphoprotein [cytosol]
   Genes: LMTK1

319. (No249) (HMR_9577No249)
   pmet_HMR_9577 [cytosol] + 1.7361 prot_P53671 [extracellular] -> ADP [cytosol] + phosphoprotein [cytosol]
   Genes: LIMK2

320. (No250) (HMR_9577No250)
   pmet_HMR_9577 [cytosol] + 1.7361 prot_P57078 [extracellular] -> ADP [cytosol] + phosphoprotein [cytosol]
   Genes: RIPK4

321. (No251) (HMR_9577No251)
   pmet_HMR_9577 [cytosol] + 1.7361 prot_Q9UHD2 [extracellular] -> ADP [cytosol] + phosphoprotein [cytosol]
   Genes: TBK1

322. (No252) (HMR_9577No252)
   pmet_HMR_9577 [cytosol] + 1.7361 prot_O96017 [extracellular] -> ADP [cytosol] + phosphoprotein [cytosol]
   Genes: CHEK2

323. (No253) (HMR_9577No253)
   pmet_HMR_9577 [cytosol] + 1.7361 prot_P51617 [extracellular] -> ADP [cytosol] + phosphoprotein [cytosol]
   Genes: IRAK1

324. (No254) (HMR_9577No254)
   pmet_HMR_9577 [cytosol] + 0.00099206 prot_Q15131 [extracellular] -> ADP [cytosol] + phosphoprotein [cytosol]
   Genes: CDK10

325. (No255) (HMR_9577No255)
   pmet_HMR_9577 [cytosol] + 1.7361 prot_P11274 [extracellular] -> ADP [cytosol] + phosphoprotein [cytosol]
   Genes: BCR

326. (No256) (HMR_9577No256)
   pmet_HMR_9577 [cytosol] + 0.00028345 prot_P53778 [extracellular] -> ADP [cytosol] + phosphoprotein [cytosol]
   Genes: MAPK12

327. (No257) (HMR_9577No257)
   pmet_HMR_9577 [cytosol] + 2.1368e-06 prot_P31321 [extracellular] -> ADP [cytosol] + phosphoprotein [cytosol]
   Genes: PRKAR1B

328. (No258) (HMR_9577No258)
   pmet_HMR_9577 [cytosol] + 1.7361 prot_Q99570 [extracellular] -> ADP [cytosol] + phosphoprotein [cytosol]
   Genes: PIK3R4

329. (No259) (HMR_9577No259)
   pmet_HMR_9577 [cytosol] + 1.7361 prot_P53355 [extracellular] -> ADP [cytosol] + phosphoprotein [cytosol]
   Genes: DAPK1

330. (No260) (HMR_9577No260)
   pmet_HMR_9577 [cytosol] + 1.7361 prot_Q9NWZ3 [extracellular] -> ADP [cytosol] + phosphoprotein [cytosol]
   Genes: IRAK4

331. (No261) (HMR_9577No261)
   pmet_HMR_9577 [cytosol] + 1.7361 prot_Q86V86 [extracellular] -> ADP [cytosol] + phosphoprotein [cytosol]
   Genes: PIM3

332. (No262) (HMR_9577No262)
   pmet_HMR_9577 [cytosol] + 1.7361 prot_Q9UKI8 [extracellular] -> ADP [cytosol] + phosphoprotein [cytosol]
   Genes: TLK1

333. (No263) (HMR_9577No263)
   pmet_HMR_9577 [cytosol] + 1.7361 prot_Q9UEW8 [extracellular] -> ADP [cytosol] + phosphoprotein [cytosol]
   Genes: STK39

334. (No264) (HMR_9577No264)
   pmet_HMR_9577 [cytosol] + 1.7361 prot_Q9Y5S2 [extracellular] -> ADP [cytosol] + phosphoprotein [cytosol]
   Genes: CDC42BPB

335. (No265) (HMR_9577No265)
   pmet_HMR_9577 [cytosol] + 0.0010684 prot_Q99759 [extracellular] -> ADP [cytosol] + phosphoprotein [cytosol]
   Genes: MAP3K3

336. (No266) (HMR_9577No266)
   pmet_HMR_9577 [cytosol] + 2.8058e-05 prot_Q13873 [extracellular] -> ADP [cytosol] + phosphoprotein [cytosol]
   Genes: BMPR2

337. (No267) (HMR_9577No267)
   pmet_HMR_9577 [cytosol] + 1.7361 prot_P49842 [extracellular] -> ADP [cytosol] + phosphoprotein [cytosol]
   Genes: WHR1

338. (No268) (HMR_9577No268)
   pmet_HMR_9577 [cytosol] + 2.1368e-06 prot_P67870 [extracellular] -> ADP [cytosol] + phosphoprotein [cytosol]
   Genes: CSNK2B

339. (No269) (HMR_9577No269)
   pmet_HMR_9577 [cytosol] + 1.7361 prot_Q9Y2H1 [extracellular] -> ADP [cytosol] + phosphoprotein [cytosol]
   Genes: STK38L

340. (No270) (HMR_9577No270)
   pmet_HMR_9577 [cytosol] + 2.8058e-05 prot_O15111 [extracellular] -> ADP [cytosol] + phosphoprotein [cytosol]
   Genes: CHUK

341. (No271) (HMR_9577No271)
   pmet_HMR_9577 [cytosol] + 1.7361 prot_P49674 [extracellular] -> ADP [cytosol] + phosphoprotein [cytosol]
   Genes: CSNK1E

342. (No272) (HMR_9577No272)
   pmet_HMR_9577 [cytosol] + 0.00099206 prot_P21127 [extracellular] -> ADP [cytosol] + phosphoprotein [cytosol]
   Genes: CDK11B

343. (No273) (HMR_9577No273)
   pmet_HMR_9577 [cytosol] + 0.00099206 prot_Q00526 [extracellular] -> ADP [cytosol] + phosphoprotein [cytosol]
   Genes: CDK3

344. (No274) (HMR_9577No274)
   pmet_HMR_9577 [cytosol] + 1.7361 prot_P78527 [extracellular] -> ADP [cytosol] + phosphoprotein [cytosol]
   Genes: PRKDC

345. (No51) (HMR_9578No51)
   1.0767e-06 prot_Q8TE77 [extracellular] + pmet_HMR_9578 [cytosol] -> [protein] [cytosol] + Pi [cytosol]
   Genes: SSH3

346. (No52) (HMR_9578No52)
   pmet_HMR_9578 [cytosol] + 1.634e-06 prot_O14595 [extracellular] -> [protein] [cytosol] + Pi [cytosol]
   Genes: CTDSP2

347. (No53) (HMR_9578No53)
   pmet_HMR_9578 [cytosol] + 2.8607e-07 prot_P41236 [extracellular] -> [protein] [cytosol] + Pi [cytosol]
   Genes: PPP1R2

348. (No54) (HMR_9578No54)
   1.0767e-06 prot_Q13202 [extracellular] + pmet_HMR_9578 [cytosol] -> [protein] [cytosol] + Pi [cytosol]
   Genes: DUSP8

349. (No55) (HMR_9578No55)
   pmet_HMR_9578 [cytosol] + 1.634e-06 prot_P36873 [extracellular] -> [protein] [cytosol] + Pi [cytosol]
   Genes: PPP1CC

350. (No56) (HMR_9578No56)
   1.0767e-06 prot_Q4G0W2 [extracellular] + pmet_HMR_9578 [cytosol] -> [protein] [cytosol] + Pi [cytosol]
   Genes: DUSP28

351. (No57) (HMR_9578No57)
   pmet_HMR_9578 [cytosol] + 1.634e-06 prot_P62140 [extracellular] -> [protein] [cytosol] + Pi [cytosol]
   Genes: PPP1CB

352. (No58) (HMR_9578No58)
   pmet_HMR_9578 [cytosol] + 2.8607e-07 prot_P63098 [extracellular] -> [protein] [cytosol] + Pi [cytosol]
   Genes: PPP3R1

353. (No59) (HMR_9578No59)
   pmet_HMR_9578 [cytosol] + 2.8607e-07 prot_P63151 [extracellular] -> [protein] [cytosol] + Pi [cytosol]
   Genes: PPP2R2A

354. (No60) (HMR_9578No60)
   pmet_HMR_9578 [cytosol] + 1.634e-06 prot_Q96HS1 [extracellular] -> [protein] [cytosol] + Pi [cytosol]
   Genes: PGAM5